Organism: Scandinavium goeteborgense. Proteins placed by automatic annotation (unreviewed entries).

Sub-pathway: UMP from uridine
Step 1 of 1: uridine/cytidine kinase (EC 2.7.1.48). Genes: udk (EC847_11374, A0A4R6EBZ4)
  cytidine + ATP = CMP + ADP + H(+) [RHEA:24674]
  uridine + ATP = UMP + ADP + H(+) [RHEA:16825]

Sub-pathway: uracil from uridine (phosphorylase route)
Step 1 of 1: uridine phosphorylase (EC 2.4.2.3); pyrimidine-nucleoside phosphorylase (EC 2.4.2.2). Genes: EC847_12135 (A0A4V3BMD9)
  uridine + phosphate = alpha-D-ribose 1-phosphate + uracil [RHEA:24388]

Sub-pathway: UMP from uracil
Step 1 of 1: uracil phosphoribosyltransferase (EC 2.4.2.9). Genes: upp (EC847_102323, A0A4R6ENF4)
  UMP + diphosphate = 5-phospho-alpha-D-ribose 1-diphosphate + uracil [RHEA:13017]

Pathway: UMP biosynthesis via salvage pathway (pyrimidine metabolism) in Scandinavium goeteborgense.
